# Nicotinate and nicotinamide metabolism - Fervidicoccus fontis
KEGG pathway ffo00760
Organism: Fervidicoccus fontis (Prokaryotes > Archaea > Thermoproteota > Fervidicoccus)
Genes are placed on KEGG's reference pathway by orthology. The organism may not use every step.
Class: Metabolism > Metabolism of cofactors and vitamins

Reactions
  Nicotinate D-ribonucleotide <=> Deamino-NAD+. ATP + Nicotinate D-ribonucleotide <=> Diphosphate + Deamino-NAD+ (R03005, EC 2.7.7.1). Catalysed by nicotinamide-nucleotide adenylyltransferase: FFONT_0759, FFONT_0915.
  Deamino-NAD+ => NAD+. ATP + Deamino-NAD+ + Ammonia <=> AMP + Diphosphate + NAD+ (R00189, EC 6.3.1.5). Catalysed by NAD+ synthase: FFONT_0732.
  Nicotinate D-ribonucleotide <=> Nicotinate. Nicotinate D-ribonucleotide + Diphosphate + ADP + Orthophosphate <=> Nicotinate + 5-Phospho-alpha-D-ribose 1-diphosphate + ATP + H2O + H+ (R01724, EC 6.3.4.21). Catalysed by nicotinate phosphoribosyltransferase: FFONT_1161.
  Nicotinamide D-ribonucleotide <=> NAD+. ATP + Nicotinamide D-ribonucleotide <=> Diphosphate + NAD+ (R00137, EC 2.7.7.1). Catalysed by nicotinamide-nucleotide adenylyltransferase: FFONT_0759, FFONT_0915.
  NAD+ => NADP+. ATP + NAD+ <=> ADP + NADP+ (R00104, EC 2.7.1.23). Catalysed by NAD+ kinase: FFONT_0124.
  NAD+ => Nicotinamide. NAD+ + Histone N6-acetyl-L-lysine + H2O <=> Nicotinamide + Histone-L-lysine + O-Acetyl-ADP-ribose + H+ (R10633, EC 2.3.1.286). Catalysed by NAD-dependent protein deacetylase/lipoamidase: FFONT_1391.
  NAD+ => Nicotinamide. NAD+ + Protein N6-acetyl-L-lysine + H2O <=> Nicotinamide + Protein lysine + O-Acetyl-ADP-ribose + H+ (R10634, EC 2.3.1.286). Catalysed by NAD-dependent protein deacetylase/lipoamidase: FFONT_1391.
